MapMan bin: Amino acid metabolism > degradation > branched-chain amino acid > acyl-CoA dehydrogenase oxidation > ETF electron transfer flavoprotein heterodimer > subunit alpha
Species: Brassica oleracea
Database: MapMan bin assignment (PLAZA 5.0)
Identifier: 4.2.7.8.1.1
Parent bin: Amino acid metabolism > degradation > branched-chain amino acid > acyl-CoA dehydrogenase oxidation > ETF electron transfer flavoprotein heterodimer

Genes assigned to this bin (1):
- BolC3t21294H
